# Monobactam biosynthesis - Kocuria sp. KD4
KEGG pathway kod00261
Organism: Kocuria sp. KD4 (Prokaryotes > Bacteria > Actinomycetota > Kocuria)
Genes are placed on KEGG's reference pathway by orthology. The organism may not use every step.
Class: Metabolism > Biosynthesis of other secondary metabolites

[Reactions]
  L-Aspartate => 4-Phospho-L-aspartate. ATP + L-Aspartate <=> ADP + 4-Phospho-L-aspartate (R00480, EC 2.7.2.4). Catalysed by aspartate kinase: HBK84_01510.
  Sulfate => Adenylyl sulfate. ATP + Sulfate <=> Diphosphate + Adenylyl sulfate (R00529, EC 2.7.7.4). Catalysed by sulfate adenylyltransferase subunit 1: HBK84_02930; sulfate adenylyltransferase subunit 2: cysD (HBK84_02925).
  Pyruvate + L-Aspartate 4-semialdehyde => (2S,4S)-4-Hydroxy-2,3,4,5-tetrahydrodipicolinate. L-Aspartate 4-semialdehyde + Pyruvate <=> (2S,4S)-4-Hydroxy-2,3,4,5-tetrahydrodipicolinate + H2O (R10147, EC 4.3.3.7). Catalysed by 4-hydroxy-tetrahydrodipicolinate synthase: HBK84_06430, dapA (HBK84_08480).
  (2S,4S)-4-Hydroxy-2,3,4,5-tetrahydrodipicolinate => 2,3,4,5-Tetrahydrodipicolinate. 2,3,4,5-Tetrahydrodipicolinate + NAD+ + H2O <=> (2S,4S)-4-Hydroxy-2,3,4,5-tetrahydrodipicolinate + NADH + H+ (R04198, EC 1.17.1.8). Catalysed by 4-hydroxy-tetrahydrodipicolinate reductase: HBK84_08490.
  (2S,4S)-4-Hydroxy-2,3,4,5-tetrahydrodipicolinate => 2,3,4,5-Tetrahydrodipicolinate. 2,3,4,5-Tetrahydrodipicolinate + NADP+ + H2O <=> (2S,4S)-4-Hydroxy-2,3,4,5-tetrahydrodipicolinate + NADPH + H+ (R04199, EC 1.17.1.8). Catalysed by 4-hydroxy-tetrahydrodipicolinate reductase: HBK84_08490.

[Other genes on the map]
  asd (HBK84_03105): aspartate-semialdehyde dehydrogenase [K00133; EC 1.2.1.11]
